A KEGG organism pathway
Organism: Emticicia oligotrophica (Prokaryotes > Bacteria > Bacteroidota > Emticicia)
The steps and any description are KEGG's general ones. This genome's genes are matched to them by orthology.
Only part of this genome's gene assignments is listed here.

Reactions
  trans-Cinnamate => cis-3-(3-Carboxyethenyl)-3,5-cyclohexadiene-1,2-diol. trans-Cinnamate + Oxygen + NADH + H+ <=> cis-3-(3-Carboxyethenyl)-3,5-cyclohexadiene-1,2-diol + NAD+ (R06783, EC 1.14.12.19). Catalysed by 3-phenylpropionate/trans-cinnamate dioxygenase ferredoxin reductase component: Emtol_3253.
  2-(1,2-Epoxy-1,2-dihydrophenyl)acetyl-CoA <=> 2-Oxepin-2(3H)-ylideneacetyl-CoA (R09837, EC 5.3.3.18). Catalysed by 2-(1,2-epoxy-1,2-dihydrophenyl)acetyl-CoA isomerase: Emtol_2531.
  3-Oxo-5,6-dehydrosuberyl-CoA => 5-Carboxy-2-pentenoyl-CoA. 3-Oxo-5,6-dehydrosuberyl-CoA + CoA <=> 5-Carboxy-2-pentenoyl-CoA + Acetyl-CoA (R09839, EC 2.3.1.223). Catalysed by 2-(1,2-epoxy-1,2-dihydrophenyl)acetyl-CoA isomerase: Emtol_2531.
  5-Carboxy-2-pentenoyl-CoA => (3S)-3-Hydroxyadipyl-CoA. 5-Carboxy-2-pentenoyl-CoA + H2O <=> (3S)-3-Hydroxyadipyl-CoA (R06942, EC 4.2.1.17). Catalysed by enoyl-CoA hydratase: Emtol_2000.
  Phenylpropanoate => cis-3-(Carboxy-ethyl)-3,5-cyclo-hexadiene-1,2-diol. Phenylpropanoate + Oxygen + NADH + H+ <=> cis-3-(Carboxy-ethyl)-3,5-cyclo-hexadiene-1,2-diol + NAD+ (R06782, EC 1.14.12.19). Catalysed by 3-phenylpropionate/trans-cinnamate dioxygenase ferredoxin reductase component: Emtol_3253.
  Phenylpyruvate <=> L-Phenylalanine. L-Phenylalanine + 2-Oxoglutarate <=> Phenylpyruvate + L-Glutamate (R00694, EC 2.6.1.1, 2.6.1.9). Catalysed by aspartate aminotransferase: Emtol_2001; histidinol-phosphate aminotransferase: Emtol_2518, Emtol_3030.
  D-Phenylalanine => Phenylpyruvate. D-Phenylalanine + H2O + Quinone <=> Phenylpyruvate + Ammonia + Hydroquinone (R01374, EC 1.4.5.1). Catalysed by D-amino-acid dehydrogenase: Emtol_3472.
  Phenylpyruvate => 2-Hydroxyphenylacetate. Phenylpyruvate + Oxygen <=> 2-Hydroxyphenylacetate + CO2 (R01372, EC 1.13.11.27). Catalysed by 4-hydroxyphenylpyruvate dioxygenase: Emtol_3646.
  L-Phenylalanine => 2-Phenylacetamide. L-Phenylalanine + Oxygen <=> 2-Phenylacetamide + CO2 (R00698, EC 1.11.1.21). Catalysed by catalase-peroxidase: Emtol_3375.
  L-Phenylalanine => Phenethylamine. L-Phenylalanine <=> Phenethylamine + CO2 (R00699, EC 4.1.1.28). Catalysed by aromatic-L-amino-acid/L-tryptophan decarboxylase: Emtol_1460.
  Phenethylamine <=> Phenylacetaldehyde. Phenethylamine + Oxygen + H2O <=> Phenylacetaldehyde + Ammonia + Hydrogen peroxide (R02613, EC 1.4.3.4). Catalysed by monoamine oxidase: Emtol_1547.
  L-Phenylalanine => L-Tyrosine. Tetrahydrobiopterin + L-Phenylalanine + Oxygen <=> Dihydrobiopterin + L-Tyrosine + H2O (R01795, EC 1.14.16.1). Catalysed by phenylalanine-4-hydroxylase: Emtol_3645.

This pathway is Phenylalanine metabolism - Emticicia oligotrophica.
KEGG pathway eol00360
Class: Metabolism > Amino acid metabolism
